EMBL GEMs Enterococcus columbae DSM 7374 ATCC 51263: Threonine and Lysine Metabolism
Organism: Enterococcus columbae DSM 7374 ATCC 51263
14 reactions and 14 genes.
The model file names no subsystems; reactions are grouped by the subsystem or pathway that their identifiers have in BiGG, VMH, KEGG or MetaCyc, so a group may be only a fragment of its pathway.

- L-Aspartate + ATP ⇌ 4-Phospho-L-aspartate + ADP in the cytosol. Aspartate kinase (EC 2.7.2.4), encoded by WP_016182182.1.
- L-Aspartate 4-semialdehyde + NADP+ + Phosphate ⇌ 4-Phospho-L-aspartate + H+ + NADPH in the cytosol. Aspartate-semialdehyde dehydrogenase (EC 1.2.1.11), encoded by WP_016183248.1.
- L-Allo-threonine + NADP+ ⇌ L-2-Amino-3-oxobutanoate + H+ + NADPH in the cytosol. L-allo-threonine dehydrogenase (EC 1.1.1.381), encoded by WP_016182686.1.
- L-Homoserine + NADP+ ⇌ L-Aspartate 4-semialdehyde + H+ + NADPH in the cytosol. Homoserine dehydrogenase (NADPH) (EC 1.1.1.3), encoded by WP_016182381.1.
- L-Aspartate 4-semialdehyde + Pyruvate → 2,3-Dihydrodipicolinate + H+ + 2 H2O in the cytosol. Dihydrodipicolinate synthase, encoded by WP_016183237.1.
- 2,3-Dihydrodipicolinate + H+ + NADPH → NADP+ + 2,3,4,5-Tetrahydrodipicolinate in the cytosol. Dihydrodipicolinate reductase (NADPH) (EC 1.3.1.26), encoded by WP_016183236.1.
- H2O + Succinyl-CoA + 2,3,4,5-Tetrahydrodipicolinate → CoA + N-Succinyl-2-L-amino-6-oxoheptanedioate in the cytosol. Tetrahydrodipicolinate succinylase (EC 2.3.1.117), encoded by WP_016183235.1.
- 2-Oxoglutarate + N-Succinyl-LL-2,6-diaminoheptanedioate ⇌ L-Glutamate + N-Succinyl-2-L-amino-6-oxoheptanedioate in the cytosol. Succinyldiaminopimelate transaminase (EC 2.6.1.17), no gene assigned.
- ATP + L-Homoserine → ADP + H+ + O-Phospho-L-homoserine in the cytosol. Homoserine kinase (EC 2.7.1.39), encoded by WP_016182383.1.
- H2O + O-Phospho-L-homoserine → Phosphate + L-Threonine in the cytosol. Threonine synthase (EC 4.2.3.1), encoded by WP_016182382.1.
- H2O + N-Succinyl-LL-2,6-diaminoheptanedioate → LL-2,6-Diaminoheptanedioate + Succinate in the cytosol. Succinyl-diaminopimelate desuccinylase (EC 3.5.1.18), encoded by WP_016182746.1 or WP_016183949.1.
- LL-2,6-Diaminoheptanedioate ⇌ Meso-2,6-Diaminoheptanedioate in the cytosol. Diaminopimelate epimerase (EC 5.1.1.7), encoded by WP_016183240.1.
- Meso-2,6-Diaminoheptanedioate + H+ → CO2 + L-Lysine in the cytosol. Diaminopimelate decarboxylase (EC 4.1.1.20), encoded by WP_016183239.1.
- H+ + L-Lysine → 1,5-Diaminopentane + CO2 in the cytosol. Lysine decarboxylase (EC 4.1.1.18), encoded by WP_016183709.1.